AGORA2 Meiothermus silvanus DSM 9946: Exchange/demand reaction
Organism: Meiothermus silvanus DSM 9946
121 reactions and 100 genes.
Reactions are grouped by the subsystem they have in other AGORA2 strains.

1. Demand for ATP, Cytosolic
   ATP + Water => ADP + proton + hydrogenphosphate  (cytoplasm)

2. DNA replication
   => DNA replication  (cytoplasm)
   Genes: unknown genes and (MESIL_RS09735 or MESIL_RS17945) and unknown gene and MESIL_RS10320 and MESIL_RS02200 and MESIL_RS01705 and MESIL_RS13325 and (MESIL_RS18260 or MESIL_RS00010) and unknown gene and MESIL_RS12420 and MESIL_RS03285 and MESIL_RS04290 and MESIL_RS00185 and unknown gene and MESIL_RS11410 and unknown gene and MESIL_RS10750 and (MESIL_RS17885 or MESIL_RS04220) and MESIL_RS00005 and unknown gene and MESIL_RS10495 and MESIL_RS01990

3. Protein biosynthesis
   => Protein biosynthesis  (cytoplasm)
   Genes: unknown gene and MESIL_RS14600 and MESIL_RS09880 and MESIL_RS08140 and MESIL_RS05225 and MESIL_RS12790 and MESIL_RS09125 and MESIL_RS14605 and unknown gene and MESIL_RS14545 and MESIL_RS11460 and MESIL_RS14570 and MESIL_RS11100 and MESIL_RS06325 and MESIL_RS09210 and MESIL_RS14610 and (MESIL_RS10300 or MESIL_RS09485) and MESIL_RS14535 and MESIL_RS07620 and unknown genes and MESIL_RS14625 and MESIL_RS04965 and MESIL_RS14640 and MESIL_RS14585 and MESIL_RS15595 and MESIL_RS14500 and MESIL_RS04795 and MESIL_RS13425 and MESIL_RS13420 and MESIL_RS01135 and MESIL_RS10335 and MESIL_RS09205 and MESIL_RS03820 and MESIL_RS10155 and MESIL_RS03825 and MESIL_RS11120 and MESIL_RS09750 and MESIL_RS14595 and MESIL_RS08090 and MESIL_RS14490 and MESIL_RS14495 and MESIL_RS15600 and MESIL_RS14590 and MESIL_RS14475 and MESIL_RS10245 and MESIL_RS11440 and MESIL_RS04230 and MESIL_RS13470 and MESIL_RS14580 and MESIL_RS12305 and MESIL_RS14540 and MESIL_RS08550 and MESIL_RS12835 and MESIL_RS14615 and MESIL_RS14645 and MESIL_RS14485 and MESIL_RS14560 and MESIL_RS15170 and MESIL_RS14575 and MESIL_RS04225 and MESIL_RS14555 and MESIL_RS07745 and MESIL_RS14530 and MESIL_RS10275 and MESIL_RS09755 and MESIL_RS14000 and MESIL_RS14525 and MESIL_RS13490 and MESIL_RS14565 and MESIL_RS04780 and MESIL_RS11270 and MESIL_RS19030 and MESIL_RS14620 and MESIL_RS14550 and MESIL_RS04215 and MESIL_RS00835

4. RNA transcription
   => RNA transcription  (cytoplasm)
   Genes: MESIL_RS07740 and MESIL_RS04190 and MESIL_RS11550 and unknown gene and MESIL_RS04185 and unknown genes and MESIL_RS14480 and MESIL_RS07420 and unknown genes and MESIL_RS11445 and unknown gene

Boundary reactions, cytoplasm, leaves the system: 4-Hydroxy-benzyl alcohol; 5-deoxyribose; 5-Methylthio-D-ribose; KDO(2)-lipid IV(A) with laurate; teichuronic acid (GlcA + GalNac, 45 repeating unit).

Boundary reactions, cytoplasm, both ways: 4,5-dihydroxy-2,3-pentanedione; Produced biomass; Peptidoglycan polymer (n-1 subunits).

Boundary reactions, extracellular, both ways: meso-2,6-Diaminoheptanedioate; (3,4-dihydroxyphenyl)acetate; 3-Hydroxyphenylacetate; 5-Fluorouracil; 5-Methylthioadenosine; 7-Aminoclonazepam; Adenosylcobalamin; L-alanyl-L-aspartate; L-alanyl-L-glutamine; L-alanyl-L-glutamate; L-alanylglycine; L-alanyl-L-histidine; L-alanyl-L-leucine; L-alanyl-L-threonine; 7-Amino Nitrozepam; L-arabinose; L-asparagine; L-aspartate; Biotin; benzoate; Benzamide; calcium(2+); Cob(I)alamin; Cob(II)alamin; Cadmium; L-cysteinylglycine; Chloramphenicol; Citrate; Chloride; Carbon dioxide; Co2+; Cu2+; Cytidine; Clonazepam; Gemcitabine; 2,2-Difluorodeoxyuridine; 2-deoxy-D-ribose; 5-Fluorocytosine; Fe2+; Fe3+; D-Fructose; D-Galactose; glycolaldehyde; D-glucose; L-glutamine; L-glutamate; Glycine; Glycyl-L-asparagine; Glycyl-L-aspartate; glycine betaine; Glycerol; Glycerol 3-phosphate; Gly-Cys; Glycyl-L-glutamine; Glycyl-L-glutamate; Glycylleucine; Glycyl-L-methionine; Glycylphenylalanine; Glycylproline; Glycyl-L-tyrosine; proton; Water; Hydrogen sulfide; Hg2+; L-isoleucine; potassium; Lactulose; Lactose; L-leucine; Maltose; Maltohexaose; maltotriose; D-Mannose; Melibiose; L-methionyl-L-alanine; magnesium; Mn2+; D-Mannitol; Menaquinone 7; Sodium; Nitrosochloramphenicol; Ammonium; NMN; Nitrazepam, Benzalin, Neozepam; O2; octadecanoate (n-C18:0); oxalate(2-); Lead; Protoheme; hydrogenphosphate; (R)-Pantothenate; Diphosphate; L-proline; Putrescine; Pyruvate; R406; R788 (Fostamatinib); D-ribose; D-glucitol; L-serine; sulfate; Spermidine; Succinate; Thiamin; thiosulfate(2-); Uridine; L-valine; aldehydo-D-xylose; Zinc.